CTP biosynthesis via de novo pathway in Gibbsiella quercinecans

Class: Pyrimidine metabolism. Proteins placed by automatic annotation (unreviewed entries).

Sub-pathway: UDP from UMP (UMPK route)
Step 1 of 1: UMP kinase (EC 2.7.4.22). Genes: pyrH (AWC35_16800, A0A250B464)
  UMP + ATP = UDP + ADP [RHEA:24400]

Sub-pathway: CTP from UDP
Step 2 of 2: CTP synthase (glutamine hydrolyzing) (EC 6.3.4.2). Genes: AWC35_23900 (A0A250B798)
  UTP + L-glutamine + ATP + H2O = CTP + L-glutamate + ADP + phosphate + 2 H(+) [RHEA:26426]
Step 2 of 2: CTP synthase (glutamine hydrolyzing) (EC 6.3.4.2). Genes: pyrG (AWC35_08365, A0A250AZS5)
  UTP + L-glutamine + ATP + H2O = CTP + L-glutamate + ADP + phosphate + 2 H(+) [RHEA:26426]
  L-glutamine + H2O = L-glutamate + NH4(+) [RHEA:15889]
  UTP + NH4(+) + ATP = CTP + ADP + phosphate + 2 H(+) [RHEA:16597]
